Organism: Stomatobaculum F0698, genome GCF_030644385.1 (Clostridia); 6 of 6 orthologous groups of one pathway present.

- RnfA, Na+-translocating ferredoxin:NAD+ oxidoreductase RNF, RnfA subunit (COG4657; EC 7.2.1.2): QU660_RS02245 (WP_304946724.1, 192 aa)
  2 reduced [2Fe-2S]-[ferredoxin] + Na(+)(in) + NAD(+) + H(+) = 2 oxidized [2Fe-2S]-[ferredoxin] + Na(+)(out) + NADH
- RnfB, Na+-translocating ferredoxin:NAD+ oxidoreductase RNF, RnfB subunit (COG2878; EC 7.2.1.2): QU660_RS02250 (WP_304946725.1, 263 aa)
  2 reduced [2Fe-2S]-[ferredoxin] + Na(+)(in) + NAD(+) + H(+) = 2 oxidized [2Fe-2S]-[ferredoxin] + Na(+)(out) + NADH
- RnfC, Na+-translocating ferredoxin:NAD+ oxidoreductase  RNF, RnfC subunit (COG4656; EC 7.2.1.2): QU660_RS02225 (WP_304946720.1, 454 aa)
  2 reduced [2Fe-2S]-[ferredoxin] + Na(+)(in) + NAD(+) + H(+) = 2 oxidized [2Fe-2S]-[ferredoxin] + Na(+)(out) + NADH
- RnfD, Na+-translocating ferredoxin:NAD+ oxidoreductase  RNF, RnfD subunit (COG4658; EC 7.2.1.2): QU660_RS02230 (WP_304946721.1, 321 aa)
  2 reduced [2Fe-2S]-[ferredoxin] + Na(+)(in) + NAD(+) + H(+) = 2 oxidized [2Fe-2S]-[ferredoxin] + Na(+)(out) + NADH
- RnfE, Na+-translocating ferredoxin:NAD+ oxidoreductase  RNF, RnfE subunit (COG4660; EC 7.2.1.2): QU660_RS02240 (WP_304946723.1, 255 aa)
  2 reduced [2Fe-2S]-[ferredoxin] + Na(+)(in) + NAD(+) + H(+) = 2 oxidized [2Fe-2S]-[ferredoxin] + Na(+)(out) + NADH
- RnfG, Na+-translocating ferredoxin:NAD+ oxidoreductase RNF, RnfG subunit (COG4659; EC 7.2.1.2): QU660_RS02235 (WP_304946722.1, 210 aa)
  2 reduced [2Fe-2S]-[ferredoxin] + Na(+)(in) + NAD(+) + H(+) = 2 oxidized [2Fe-2S]-[ferredoxin] + Na(+)(out) + NADH

Pathway or system: Na+-translocating Fd:NADH oxidoreductase.
